Galactose metabolism in Hymenobacter psychrotolerans DSM 18569

Class: Carbohydrate metabolism. Proteins placed by automatic annotation (unreviewed entries).

Member: galactokinase (EC 2.7.1.6). Genes: galK (SAMN02746009_00279, A0A1M6PLX8)
  alpha-D-galactose + ATP = alpha-D-galactose 1-phosphate + ADP + H(+) [RHEA:13553]
Member: UDP-glucose--hexose-1-phosphate uridylyltransferase (EC 2.7.7.12). Genes: SAMN02746009_00278 (A0A1M6PLT8)
  alpha-D-galactose 1-phosphate + UDP-alpha-D-glucose = alpha-D-glucose 1-phosphate + UDP-alpha-D-galactose [RHEA:13989]
Member: UDP-glucose 4-epimerase (EC 5.1.3.2). Genes: SAMN02746009_00356 (A0A1M6PV15)
  UDP-alpha-D-glucose = UDP-alpha-D-galactose [RHEA:22168]
